# Mycolic acid biosynthesis - Campylobacter insulaenigrae
KEGG pathway cis00074
Organism: Campylobacter insulaenigrae (Prokaryotes > Bacteria > Campylobacterota > Campylobacter)
Genes are placed on KEGG's reference pathway by orthology. The organism may not use every step.
Class: Metabolism > Lipid metabolism

[Reactions]
Malonyl-CoA + Acyl-carrier protein => Malonyl-[acyl-carrier protein]. Malonyl-CoA + Acyl-carrier protein <=> CoA + Malonyl-[acyl-carrier protein] (R01626, EC 2.3.1.39). Catalysed by [acyl-carrier-protein] S-malonyltransferase: fabD (CINS_0194).
Apo-[acyl-carrier protein] => Acyl-carrier protein. CoA + Apo-[acyl-carrier protein] <=> Adenosine 3',5'-bisphosphate + Acyl-carrier protein (R01625, EC 2.7.8.7). Catalysed by holo-[acyl-carrier protein] synthase: acpS (CINS_0267).

[Other genes on the map]
acpP1 (CINS_0275): acyl carrier protein [K02078]
acpP3 (CINS_1269): acyl carrier protein [K02078]
